Organism: Rattus norvegicus (translated from human by orthology)
Evidence: text mining, prediction, high-throughput screens or automatic expansion of pathway diagrams; not curated as such by hand

Text-mined or predicted regulation:
- Transcription factors without a cited paper, each regulates transcription of [this gene product]: A0A8I5ZMQ8, Hnf4a [PAZAR, DoRothEA confidence D]

Target: A6JHN7
Identifier: A6JHN7